A KEGG organism pathway
Organism: Kovacikia minuta (Prokaryotes > Bacteria > Cyanobacteriota > Kovacikia)
The steps and any description are KEGG's general ones. This genome's genes are matched to them by orthology.

Reaction sequence 1 (genes listed for only part of it):
(1) L-Aspartate => 4-Phospho-L-aspartate. Reaction R00480. No gene is listed for this step.
(2) 4-Phospho-L-aspartate => L-Aspartate 4-semialdehyde. L-Aspartate 4-semialdehyde + Orthophosphate + NADP+ <=> 4-Phospho-L-aspartate + NADPH + H+ (R02291, EC 1.2.1.11). Catalysed by aspartate-semialdehyde dehydrogenase: K9N68_12175.
(3) L-Aspartate 4-semialdehyde <=> L-Homoserine. L-Homoserine + NAD+ <=> L-Aspartate 4-semialdehyde + NADH + H+ (R01773, EC 1.1.1.3). Catalysed by homoserine dehydrogenase: K9N68_07675. Alternatively: L-Homoserine + NADP+ <=> L-Aspartate 4-semialdehyde + NADPH + H+ (R01775, EC 1.1.1.3). Catalysed by homoserine dehydrogenase: K9N68_07675.
(4) L-Homoserine => O-Phospho-L-homoserine. ATP + L-Homoserine <=> ADP + O-Phospho-L-homoserine (R01771, EC 2.7.1.39). Catalysed by homoserine kinase: thrB (K9N68_07780).
(5) O-Phospho-L-homoserine => L-Threonine. O-Phospho-L-homoserine + H2O <=> L-Threonine + Orthophosphate (R01466, EC 4.2.3.1). Catalysed by threonine synthase: thrC (K9N68_12460), thrC (K9N68_28830).

Reaction sequence 2 (genes listed for only part of it):
(1) Betaine => N,N-Dimethylglycine. Reaction R13016. No gene is listed for this step.
(2) N,N-Dimethylglycine => Sarcosine. Reaction R01564 or R01565 or R13028. No gene is listed for this step.
(3) Sarcosine => Glycine. Sarcosine + H2O + Oxygen <=> Glycine + Formaldehyde + Hydrogen peroxide (R00610, EC 1.5.3.1). Catalysed by sarcosine oxidase, subunit alpha: K9N68_34320; sarcosine oxidase, subunit delta: K9N68_34325; sarcosine oxidase, subunit gamma: K9N68_34315. Alternatively: Sarcosine + Tetrahydrofolate + Oxygen <=> Glycine + 5,10-Methylenetetrahydrofolate + Hydrogen peroxide (R12967, EC 1.5.3.24). Catalysed by sarcosine oxidase, subunit alpha: K9N68_34320; sarcosine oxidase, subunit delta: K9N68_34325; sarcosine oxidase, subunit gamma: K9N68_34315.
(4) Glycine <=> L-Serine. 5,10-Methylenetetrahydrofolate + Glycine + H2O <=> Tetrahydrofolate + L-Serine (R00945, EC 2.1.2.1). Catalysed by glycine hydroxymethyltransferase: K9N68_27860.
(5) L-Serine => Pyruvate. L-Serine <=> Pyruvate + Ammonia (R00220, EC 4.3.1.19). Catalysed by threonine dehydratase: ilvA (K9N68_32175).

Reaction sequence 3 (genes listed for only part of it):
(1) Glycine + Lipoylprotein <=> [Protein]-S8-aminomethyldihydrolipoyllysine + CO2 (R03425, EC 1.4.4.2). Catalysed by glycine cleavage system P protein (glycine dehydrogenase): gcvP (K9N68_09715).
(2) [Protein]-S8-aminomethyldihydrolipoyllysine + Tetrahydrofolate <=> Dihydrolipoylprotein + 5,10-Methylenetetrahydrofolate + Ammonia (R04125, EC 2.1.2.10). Catalysed by glycine cleavage system T protein (aminomethyltransferase): gcvT (K9N68_09725).
(3) Dihydrolipoylprotein => Lipoylprotein. Reaction R03815. No gene is listed for this step.
(4) From the substrate of step 2: Glycine + Tetrahydrofolate => Ammonia + 5,10-Methylenetetrahydrofolate. Glycine + Tetrahydrofolate + NAD+ <=> 5,10-Methylenetetrahydrofolate + Ammonia + CO2 + NADH + H+ (R01221, EC 1.4.1.27). Catalysed by glycine cleavage system P protein (glycine dehydrogenase): gcvP; glycine cleavage system T protein (aminomethyltransferase): gcvT; glycine cleavage system H protein: gcvH (K9N68_09720).

Further reactions:
3-Phospho-D-glycerate <=> 3-Phosphonooxypyruvate. 3-Phospho-D-glycerate + NAD+ <=> 3-Phosphonooxypyruvate + NADH + H+ (R01513, EC 1.1.1.95). Catalysed by D-3-phosphoglycerate dehydrogenase / 2-oxoglutarate reductase: serA (K9N68_29520).
L-2,4-Diaminobutanoate => 1,3-Diaminopropane. L-2,4-Diaminobutanoate <=> 1,3-Diaminopropane + CO2 (R07650, EC 4.1.1.86). Catalysed by L-2,4-diaminobutyrate decarboxylase: K9N68_09515.
Glycine <=> L-2-Amino-3-oxobutanoic acid. Acetyl-CoA + Glycine <=> CoA + L-2-Amino-3-oxobutanoic acid (R00371, EC 2.3.1.29). Catalysed by glycine C-acetyltransferase: K9N68_10555, kbl (K9N68_37860).
Glycine <=> Glyoxylate. Glycine + 2-Oxoglutarate <=> Glyoxylate + L-Glutamate (R00372, EC 2.6.1.44). Catalysed by alanine-glyoxylate transaminase / serine-glyoxylate transaminase / serine-pyruvate transaminase: K9N68_25645.
L-Threonine => 2-Oxobutanoate. L-Threonine <=> 2-Oxobutanoate + Ammonia (R00996, EC 4.3.1.19). Catalysed by threonine dehydratase: ilvA.
L-Serine <=> Hydroxypyruvate. L-Serine + Pyruvate <=> Hydroxypyruvate + L-Alanine (R00585, EC 2.6.1.51). Catalysed by alanine-glyoxylate transaminase / serine-glyoxylate transaminase / serine-pyruvate transaminase: K9N68_25645.
L-Serine <=> Glycine. L-Serine + Glyoxylate <=> Hydroxypyruvate + Glycine (R00588, EC 2.6.1.45). Catalysed by alanine-glyoxylate transaminase / serine-glyoxylate transaminase / serine-pyruvate transaminase: K9N68_25645.
L-Serine => L-Tryptophan. L-Serine + Indoleglycerol phosphate <=> L-Tryptophan + D-Glyceraldehyde 3-phosphate + H2O (R02722, EC 4.2.1.20). Catalysed by tryptophan synthase alpha chain: trpA (K9N68_33165); tryptophan synthase beta chain: trpB (K9N68_17710).
D-Glycerate => 3-Phospho-D-glycerate. ATP + D-Glycerate <=> ADP + 3-Phospho-D-glycerate (R01514, EC 2.7.1.31). Catalysed by D-glycerate 3-kinase: K9N68_20710, K9N68_20715.
2-Phospho-D-glycerate <=> 3-Phospho-D-glycerate (R01518, EC 5.4.2.11, 5.4.2.12). Catalysed by 2,3-bisphosphoglycerate-dependent phosphoglycerate mutase: K9N68_21130; 2,3-bisphosphoglycerate-independent phosphoglycerate mutase: gpmI (K9N68_12500).

Name of this pathway: Glycine, serine and threonine metabolism - Kovacikia minuta
KEGG pathway kov00260
Class: Metabolism > Amino acid metabolism
